Phenylalanine metabolism in Bifidobacterium kashiwanohense DSM 21854
Subsystem of AGORA2 Bifidobacterium kashiwanohense DSM 21854, a genome-scale metabolic model of Bifidobacterium kashiwanohense DSM 21854, version 2.01. It holds 11 reactions and 11 genes.

- D-Erythrose 4-phosphate + Water + Phosphoenolpyruvate -> 2-Dehydro-3-deoxy-D-arabino-heptonate 7-phosphate + hydrogenphosphate in the cytosol. 3-deoxy-D-arabino-heptulosonate 7-phosphate synthetase (EC 4.1.2.15), encoded by unknown gene and (g.239945.CDS.1631 or g.239945.CDS.1498) and unknown gene.
- 2-Dehydro-3-deoxy-D-arabino-heptonate 7-phosphate -> 3-Dehydroquinate + hydrogenphosphate in the cytosol. 3-dehydroquinate synthase (EC 4.2.3.4), encoded by g.239945.CDS.1277.
- 3-Dehydroquinate -> 3-Dehydroshikimate + Water in the cytosol. 3-dehydroquinate dehydratase, irreversible (EC 4.2.1.10), encoded by g.239945.CDS.1537.
- 3-Dehydroshikimate + proton + Nicotinamide adenine dinucleotide phosphate - reduced <-> Nicotinamide adenine dinucleotide phosphate + Shikimate in the cytosol. shikimate dehydrogenase (EC 1.1.1.25), encoded by g.239945.CDS.156.
- ATP + Shikimate -> ADP + proton + Shikimate 5-phosphate in the cytosol. shikimate kinase (EC 2.7.1.71), encoded by g.239945.CDS.1277.
- Phosphoenolpyruvate + Shikimate 5-phosphate <-> 5-O-(1-Carboxyvinyl)-3-phosphoshikimate + hydrogenphosphate in the cytosol. 3-phosphoshikimate 1-carboxyvinyltransferase (EC 2.5.1.19), encoded by g.239945.CDS.1904.
- 5-O-(1-Carboxyvinyl)-3-phosphoshikimate -> chorismate + hydrogenphosphate in the cytosol. chorismate synthase (EC 4.2.3.5), encoded by g.239945.CDS.1181.
- L-Arogenate + Oxaloacetate <-> L-aspartate + Prephenate in the cytosol. L-arogenate:2-oxoglutarate aminotransferase (EC 2.6.1.57), encoded by g.239945.CDS.991.
- proton + Prephenate -> Carbon dioxide + Water + keto-phenylpyruvate in the cytosol. prephenate dehydratase (EC 4.2.1.51), encoded by g.239945.CDS.449.
- 2-Oxoglutarate + L-phenylalanine <-> L-glutamate + keto-phenylpyruvate in the cytosol. Phenylalanine Transaminase (EC 2.6.1.1, 2.6.1.42, 2.6.1.5, 2.6.1.57, 2.6.1.58, 2.6.1.9), encoded by g.239945.CDS.991 or (unknown gene and g.239945.CDS.851).
- proton + L-phenylalanine -> Carbon dioxide + 2-phenylethanamine in the cytosol. L-Phenylalanine Carboxy-Lyase (EC 4.1.1.28, 4.1.1.53), encoded by g.239945.CDS.1019.

Genes: g.239945.CDS.1181, g.239945.CDS.1631, g.239945.CDS.1498, g.239945.CDS.1277, g.239945.CDS.1537, g.239945.CDS.991, g.239945.CDS.851, g.239945.CDS.1019, g.239945.CDS.449, g.239945.CDS.1904, g.239945.CDS.156